Gluconeogenesis in Cereibacter sphaeroides 2.4.1

Class: Carbohydrate biosynthesis. Proteins placed by automatic annotation (unreviewed entries).

Member: triose-phosphate isomerase (EC 5.3.1.1). Genes: cbbJ (RSP_1947, Q3J536)
  D-glyceraldehyde 3-phosphate = dihydroxyacetone phosphate [RHEA:18585]
Member: pyruvate carboxylase (EC 6.4.1.1). Genes: pycA (RSP_2090, Q3J4N9)
  hydrogencarbonate + pyruvate + ATP = oxaloacetate + ADP + phosphate + H(+) [RHEA:20844]
